# Cationic antimicrobial peptide (CAMP) resistance - Luteipulveratus mongoliensis
KEGG pathway lmoi01503
Organism: Luteipulveratus mongoliensis (Prokaryotes > Bacteria > Actinomycetota > Luteipulveratus)
Derived from the reference map by orthology, which does not show that the pathway is active here.
Class: Human Diseases > Drug resistance: antimicrobial

Genes:
- VV02_08240: hypothetical protein [K01448; EC 3.5.1.28]
- VV02_02055: peptidylprolyl isomerase [K03767; EC 5.2.1.8]
